Nucleotide metabolism > purines > catabolism > allantoinase
Chenopodium quinoa, MapMan bin assignment (PLAZA 5.0)

Identifier: 6.1.5.7
Parent bin: Nucleotide metabolism > purines > catabolism

Genes assigned to this bin (2):
- LOC110693605 (allantoinase-like)
- LOC110706896 (allantoinase-like)
